UMP biosynthesis via de novo pathway in Egibacter rhizosphaerae

Class: Pyrimidine metabolism. Proteins placed by automatic annotation (unreviewed entries).

Sub-pathway: (S)-dihydroorotate from bicarbonate
Step 1 of 3: carbamoyl-phosphate synthase (glutamine-hydrolyzing) (EC 6.3.5.5); glutaminase (EC 3.5.1.2). Genes: carA (ER308_19490, A0A411YK24)
  hydrogencarbonate + L-glutamine + 2 ATP + H2O = carbamoyl phosphate + L-glutamate + 2 ADP + phosphate + 2 H(+) [RHEA:18633]
  L-glutamine + H2O = L-glutamate + NH4(+) [RHEA:15889]
Step 1 of 3: carbamoyl-phosphate synthase (glutamine-hydrolyzing) (EC 6.3.5.5); carbamoyl-phosphate synthase (ammonia) (EC 6.3.4.16). Genes: carB (ER308_19495, A0A411YK03)
  hydrogencarbonate + L-glutamine + 2 ATP + H2O = carbamoyl phosphate + L-glutamate + 2 ADP + phosphate + 2 H(+) [RHEA:18633]
  hydrogencarbonate + NH4(+) + 2 ATP = carbamoyl phosphate + 2 ADP + phosphate + 2 H(+) [RHEA:18029]
Step 2 of 3: aspartate carbamoyltransferase (EC 2.1.3.2). Genes: pyrB (ER308_19480, A0A411YLR8)
  carbamoyl phosphate + L-aspartate = N-carbamoyl-L-aspartate + phosphate + H(+) [RHEA:20013]
Step 3 of 3: dihydroorotase (EC 3.5.2.3). Genes: pyrC (ER308_19485, A0A411YLN3)
  (S)-dihydroorotate + H2O = N-carbamoyl-L-aspartate + H(+) [RHEA:24296]

Sub-pathway: UMP from orotate
Step 1 of 2: orotate phosphoribosyltransferase (EC 2.4.2.10). Genes: pyrE (ER308_19515, A0A411YLQ7)
  orotidine 5'-phosphate + diphosphate = orotate + 5-phospho-alpha-D-ribose 1-diphosphate [RHEA:10380]
Step 2 of 2: orotidine-5'-phosphate decarboxylase (EC 4.1.1.23). Genes: pyrF (ER308_19510, A0A411YK32)
  orotidine 5'-phosphate + H(+) = UMP + CO2 [RHEA:11596]

Not placed at a step:
Member. Genes: pyrD (ER308_19505, A0A411YLS9)
  (S)-dihydroorotate + A = orotate + AH2 [RHEA:18073]
